NAD(+) biosynthesis in Natrarchaeobius chitinivorans

Class: Cofactor biosynthesis. Proteins placed by automatic annotation (unreviewed entries).

Sub-pathway: NAD(+) from deamido-NAD(+) (ammonia route)
Step 1 of 1: NAD(+) synthase (EC 6.3.1.5). Genes: nadE (EA473_16835, A0A3N6P3S1)
  deamido-NAD(+) + NH4(+) + ATP = AMP + diphosphate + NAD(+) + H(+) [RHEA:21188]

Sub-pathway: NAD(+) from nicotinamide D-ribonucleotide
Step 1 of 1: nicotinamide-nucleotide adenylyltransferase (EC 2.7.7.1). Genes: EA473_01910 (A0A3N6MP91)
  beta-nicotinamide D-ribonucleotide + ATP + H(+) = diphosphate + NAD(+) [RHEA:21360]

Sub-pathway: nicotinate D-ribonucleotide from nicotinate
Step 1 of 1: nicotinate phosphoribosyltransferase (EC 6.3.4.21). Genes: EA473_18695 (A0A3N6LVW0)
  5-phospho-alpha-D-ribose 1-diphosphate + nicotinate + ATP + H2O = nicotinate beta-D-ribonucleotide + ADP + phosphate + diphosphate [RHEA:36163]

Sub-pathway: quinolinate from iminoaspartate
Step 1 of 1: quinolinate synthase (EC 2.5.1.72). Genes: nadA (EA473_19430, A0A3N6LNL4)
  iminosuccinate + dihydroxyacetone phosphate = quinolinate + phosphate + 2 H2O + H(+) [RHEA:25888]

Sub-pathway: nicotinate D-ribonucleotide from quinolinate
Step 1 of 1: nicotinate-nucleotide diphosphorylase (carboxylating) (EC 2.4.2.19). Genes: nadC (EA473_19420, A0A3N6MBD5)
  nicotinate beta-D-ribonucleotide + CO2 + diphosphate = quinolinate + 5-phospho-alpha-D-ribose 1-diphosphate + 2 H(+) [RHEA:12733]

Not placed at a step:
Other members. Genes: EA473_19425 (A0A3N6LRE9)
